PlantSEED subsystem: Biotin biosynthesis

Organism: Arabidopsis thaliana. PlantSEED functional roles with their genes and reactions.

Hypothetical reaction [cytosol]
  genes: none assigned
  2 O2 + 2 CoA + 2 CO2 + Pimeloyl-CoA => 2 H2O + 2 H+ + 3 Malonyl-CoA
Dethiobiotin synthetase (EC 6.3.3.3) [mitochondria]
  genes: BIO1 (AT5G57590)
  ATP + CO2 + 7-8-Diaminononanoate <=> ADP + Phosphate + 3 H+ + Dethiobiotin
  localisation of AT5G57590: SUBA: MS plastid; PPDB: targetP predicted mito;  Mitochondrion predicted for bifunctional BIO3-BIO1 [PMID:17993549] 
Adrenodoxin reductase (EC 1.18.1.6) [mitochondria]
  genes: AT4G32360
  2 S-Adenosyl-L-methionine + L-Cysteine + Dethiobiotin => L-Alanine + 2 L-Methionine + BIOT + 2 5'-Deoxyadenosine
Adrenodoxin, mitochondrial ferredoxin [mitochondria]
  genes: MFDX1 (AT4G05450), MFDX2 (AT4G21090)
  2 S-Adenosyl-L-methionine + L-Cysteine + Dethiobiotin => L-Alanine + 2 L-Methionine + BIOT + 2 5'-Deoxyadenosine
  localisation of AT4G05450: SUBA: GFP mito; TargetP mito; Experimental mitochondrion [PMID:12714594] 
  localisation of AT4G21090: SUBA:GFP mito; PPDB: targetP mito predicited; Experimental data mitochondrion location [PMID:12714594]
Biotin synthase (EC 2.8.1.6) [mitochondria]
  genes: BIO2 (AT2G43360)
  2 S-Adenosyl-L-methionine + L-Cysteine + Dethiobiotin => L-Alanine + 2 L-Methionine + BIOT + 2 5'-Deoxyadenosine
  localisation of AT2G43360: SUBAcon: mito; PPDB: targetP predicted mito; Experimental evidence: mitochondrion [PMID:16897469] [PMID:9428635]
Cysteine desulfurase (EC 2.8.1.7), IscS subfamily [mitochondria, cytosol]
  genes: NFS1 (AT5G65720)
  2 S-Adenosyl-L-methionine + L-Cysteine + Dethiobiotin => L-Alanine + 2 L-Methionine + BIOT + 2 5'-Deoxyadenosine
  localisation of AT5G65720: SUBA: GFP cytosol and mito; MS multiple data mito; PPDB: mito curated (PMID:22511606)
  localisation of AT5G65720: Shown experimentally to be mitochondrion - E [PMID:11158531] [PMID:17137349]
8-amino-7-oxononanoate synthase (EC 2.3.1.47) [cytosol]
  genes: BIOF (AT5G04620)
  L-Alanine + H+ + Pimeloyl-CoA <=> CoA + CO2 + 8-Amino-7-oxononanoate
  localisation of AT5G04620: SUBA: GFP: cytosolic [PMID:16299174]; PPDB: curated cytosolic and targetP predicted cytosolic. Peroxisomal location  suggested [PMID: 23073000] 
Adenosylmethionine-8-amino-7-oxononanoate aminotransferase (EC 2.6.1.62) [mitochondria]
  genes: BIO1 (AT5G57590)
  S-Adenosyl-L-methionine + 8-Amino-7-oxononanoate <=> 7-8-Diaminononanoate + S-Adenosyl-4-methylthio-2-oxobutanoate
  localisation of AT5G57590: SUBA: MS plastid; PPDB: targetP predicted mito;  Mitochondrion predicted for bifunctional BIO3-BIO1 [PMID:17993549] 
S-Adenosyl-4-methylthio-2-oxobutanoate transport [cytosol to mitochondria]
  genes: none assigned
  S-Adenosyl-4-methylthio-2-oxobutanoate [inside] <=> S-Adenosyl-4-methylthio-2-oxobutanoate [outside]
Biotin transport [cytosol to mitochondria]
  genes: none assigned
  BIOT [outside] <=> BIOT [inside]
KAPA transport [cytosol to peroxisome, cytosol to mitochondria]
  genes: none assigned
  8-Amino-7-oxononanoate [outside] <=> 8-Amino-7-oxononanoate [inside]
5-deoxyadenosine phosphorylase (EC 2.4.2.-) [cytosol]
  genes: none assigned
  Phosphate + 5'-Deoxyadenosine <=> Adenine + 5-Deoxyribose-1-phosphate
5-deoxyribose-1-phosphate isomerase (EC 5.3.1.-) [cytosol]
  genes: none assigned
  2 H+ + 5-Deoxyribose-1-phosphate <=> 5-deoxy-D-ribulose 1-phosphate
5-deoxy-ribulose-1-phosphate aldolase (EC 4.1.2.-) [cytosol]
  genes: none assigned
  5-deoxy-D-ribulose 1-phosphate <=> 2 H+ + Acetaldehyde + Glycerone-phosphate

Class: Cofactors

MetaCyc pathways covered: biotin biosynthesis from 8-amino-7-oxononanoate I